Pentose and glucuronate interconversions - Lentzea guizhouensis
KEGG pathway led00040
Organism: Lentzea guizhouensis (Prokaryotes > Bacteria > Actinomycetota > Lentzea)
Projected from a reference pathway through KEGG orthologs, so not all of it need apply to this organism.
Class: Metabolism > Carbohydrate metabolism

Reactions:
UDP-glucose <=> UDP-glucuronate. UDP-glucose + H2O + 2 NAD+ <=> UDP-glucuronate + 2 NADH + 2 H+ (R00286, EC 1.1.1.22). Catalysed by UDPglucose 6-dehydrogenase: BBK82_32855, BBK82_46400.
D-Xylulose <=> D-Xylulose 5-phosphate. ATP + D-Xylulose <=> ADP + D-Xylulose 5-phosphate (R01639, EC 2.7.1.17). Catalysed by xylulokinase: BBK82_32465.
Pectin => Pectate. Pectin + n H2O <=> n Methanol + Pectate (R02362, EC 3.1.1.11). Catalysed by pectinesterase: BBK82_39500.
D-Glucose 1-phosphate => UDP-glucose. UTP + D-Glucose 1-phosphate <=> Diphosphate + UDP-glucose (R00289, EC 2.7.7.9). Catalysed by UTP--glucose-1-phosphate uridylyltransferase: BBK82_10840.
L-Xylulose <=> L-Xylulose 1-phosphate. ATP + L-Xylulose <=> ADP + L-Xylulose 1-phosphate (R01902, EC 2.7.1.5). Catalysed by rhamnulokinase: BBK82_39180.
L-Xylulose <=> L-Lyxose (R01906, EC 5.3.1.-). Catalysed by L-rhamnose isomerase / sugar isomerase: BBK82_39170.
2,5-Dioxopentanoate => 2-Oxoglutarate. 2,5-Dioxopentanoate + NAD+ + H2O <=> 2-Oxoglutarate + NADH + H+ (R11768, EC 1.2.1.-). Catalysed by alpha-ketoglutaric semialdehyde dehydrogenase: BBK82_23825.
D-Xylose <=> D-Xylulose (R01432, EC 5.3.1.5). Catalysed by xylose isomerase: BBK82_32800.
Xylitol => D-Xylose. Xylitol + Oxygen <=> D-Xylose + Hydrogen peroxide (R07152, EC 1.1.3.41). Catalysed by alditol oxidase: BBK82_04005, BBK82_29275.
Pectate => 4-(4-Deoxy-alpha-D-gluc-4-enuronosyl)-D-galacturonate. Pectate <=> 4-(4-Deoxy-alpha-D-gluc-4-enuronosyl)-D-galacturonate + Pectate (R02361, EC 4.2.2.2). Catalysed by pectate lyase: BBK82_39500, BBK82_35430, BBK82_35425, BBK82_35435, BBK82_37750, BBK82_37755, BBK82_39470, BBK82_35440; pectate lyase: BBK82_39475.
2-Dehydro-3-deoxy-D-gluconate <=> (4S)-4,6-Dihydroxy-2,5-dioxohexanoate. 2-Dehydro-3-deoxy-D-gluconate + NAD+ <=> (4S)-4,6-Dihydroxy-2,5-dioxohexanoate + NADH + H+ (R01542, EC 1.1.1.127). Catalysed by 2-dehydro-3-deoxy-D-gluconate 5-dehydrogenase: BBK82_12690.
D-Ribulose 5-phosphate <=> D-Xylulose 5-phosphate (R01529, EC 5.1.3.1). Catalysed by ribulose-phosphate 3-epimerase: BBK82_45750.
D-Ribulose <=> D-Ribulose 5-phosphate. ATP + D-Ribulose <=> ADP + D-Ribulose 5-phosphate (R01526, EC 2.7.1.16). Catalysed by L-ribulokinase: BBK82_39535.
L-Arabinose <=> L-Ribulose (R01761, EC 5.3.1.4). Catalysed by L-arabinose isomerase: BBK82_39525.
L-Ribulose <=> L-Ribulose 5-phosphate. ATP + L-Ribulose <=> ADP + L-Ribulose 5-phosphate (R02439, EC 2.7.1.16). Catalysed by L-ribulokinase: BBK82_39535.
L-Ribulose 5-phosphate <=> D-Xylulose 5-phosphate (R05850, EC 5.1.3.4). Catalysed by L-ribulose-5-phosphate 4-epimerase: BBK82_39530.
